Organism: Rhizobium mesoamericanum STM3625. Proteins placed by automatic annotation (unreviewed entries).

Sub-pathway: D-ribose 5-phosphate from beta-D-ribopyranose
Step 2 of 2: ribokinase (EC 2.7.1.15). Genes: rbsK (BN77_1297, K0PS56)
  D-ribose + ATP = D-ribose 5-phosphate + ADP + H(+) [RHEA:13697]

Pathway: D-ribose degradation (carbohydrate metabolism) in Rhizobium mesoamericanum STM3625.
